Protein biosynthesis > ribosome biogenesis > rRNA biosynthesis > post-transcriptional rRNA modification
Vaccinium macrocarpon, MapMan bin assignment (PLAZA 5.0)

Identifier: 17.1.1.2
Parent bin: Protein biosynthesis > ribosome biogenesis > rRNA biosynthesis
Child terms with annotated genes: Protein biosynthesis > ribosome biogenesis > rRNA biosynthesis > post-transcriptional rRNA modification > methylation (11); Protein biosynthesis > ribosome biogenesis > rRNA biosynthesis > post-transcriptional rRNA modification > pseudouridylation (4)

Protein biosynthesis > ribosome biogenesis > rRNA biosynthesis > post-transcriptional rRNA modification > methylation (11):
- vmacro20973
- vmacro21897
- vmacro06127
- vmacro20549
- vmacro19217
- vmacro21508
- vmacro19664
- vmacro16466
- vmacro19791
- vmacro02034
- vmacro20846

Protein biosynthesis > ribosome biogenesis > rRNA biosynthesis > post-transcriptional rRNA modification > pseudouridylation (4):
- vmacro04842
- vmacro12267
- vmacro03080
- vmacro09141
